Organism: Corynebacterium aquilae DSM 44791. Proteins placed by automatic annotation (unreviewed entries).

Sub-pathway: acetyl-CoA from acetate
Step 1 of 2: acetate kinase (EC 2.7.2.1). Genes: ackA (CAQU_11280, A0A1L7CI49)
  acetate + ATP = acetyl phosphate + ADP [RHEA:11352]

Pathway: acetyl-CoA biosynthesis (metabolic intermediate biosynthesis) in Corynebacterium aquilae DSM 44791.
